Pathway: Ascorbate and aldarate metabolism - Bifidobacterium longum subsp. longum KACC 91563
KEGG pathway blk00053
Organism: Bifidobacterium longum subsp. longum KACC 91563 (Prokaryotes > Bacteria > Actinomycetota > Bifidobacterium)
The steps and any description are KEGG's general ones. This genome's genes are matched to them by orthology.
Class: Metabolism > Carbohydrate metabolism

Reactions
- L-Ribulose 5-phosphate <=> D-Xylulose 5-phosphate (R05850, EC 5.1.3.4). Catalysed by L-ribulose-5-phosphate 4-epimerase: BLNIAS_02307.
- D-Glucuronolactone <=> D-Glucarate. D-Glucuronolactone + NAD+ + 2 H2O <=> D-Glucarate + NADH + H+ (R02957, EC 1.2.1.3). Catalysed by aldehyde dehydrogenase (NAD+): BLNIAS_02057.
- 2,5-Dioxopentanoate <=> 2-Oxoglutarate. 2,5-Dioxopentanoate + NADP+ + H2O <=> 2-Oxoglutarate + NADPH + H+ (R00264, EC 1.2.1.3). Catalysed by aldehyde dehydrogenase (NAD+): BLNIAS_02057.

Compounds on the reference map, across all species
Pyruvate; 2-Oxoglutarate; UDP-glucose; Ascorbate; GDP-mannose; myo-Inositol; UDP-glucuronate; D-Glucuronate; D-Arabinose; D-Xylulose 5-phosphate; L-Arabinose; D-Galacturonate; 2,5-Dioxopentanoate; L-Arabinonate; D-Tagaturonate; UDP-D-galacturonate; 3-Dehydro-L-gulonate; D-Arabinono-1,4-lactone; 5-Dehydro-4-deoxy-D-glucarate; 2-Dehydro-3-deoxy-L-arabinonate; L-Gulonate; D-Glucarate; D-Arabinonate; D-Galactarate; L-Gulono-1,4-lactone; Monodehydroascorbate; L-Ribulose 5-phosphate; L-Arabinono-1,4-lactone; L-Galactono-1,4-lactone; 2-Hydroxy-3-oxopropanoate; Threonate; L-Galactose; GDP-L-galactose; D-Glucuronolactone; beta-D-Glucuronoside; 3-Dehydro-L-threonate; L-xylo-Hexulonolactone; L-Xylulose 5-phosphate; 2-Dehydro-3-deoxy-D-xylonate; 2-Dehydro-3-deoxy-D-glucarate; 1-Phospho-alpha-D-galacturonate; (4R,5S)-4,5,6-Trihydroxy-2,3-dioxohexanoate; D-Glucuronate 1-phosphate; L-Xylonate; L-Lyxonate; Dehydroascorbate; Dehydro-D-arabinono-1,4-lactone; 3-Dehydro-L-gulonate 6-phosphate; L-Gulose; L-Gulose 1-phosphate; GDP-L-gulose; beta-L-Galactose 1-phosphate; L-Galactonate; L-Ascorbate 6-phosphate; D-Galactaro-1,5-lactone; D-Galactaro-1,4-lactone; L-Galactono-1,5-lactone

Related pathways
- Citrate cycle (TCA cycle); Pentose and glucuronate interconversions; Fructose and mannose metabolism; Amino sugar and nucleotide sugar metabolism; Glyoxylate and dicarboxylate metabolism
